O-Antigen nucleotide sugar biosynthesis - Rhodopseudomonas boonkerdii
KEGG pathway rbk00541
Organism: Rhodopseudomonas boonkerdii (Prokaryotes > Bacteria > Alphaproteobacteria > Rhodopseudomonas)
The steps and any description are KEGG's general ones. This genome's genes are matched to them by orthology.
Class: Metabolism > Glycan biosynthesis and metabolism

## dTDP-L-Rha biosynthesis, Glc-1P => dTDP-L-Rha (module M00793, complete in this genome)
Step 1: D-Glucose 1-phosphate => dTDP-glucose. dTTP + D-Glucose 1-phosphate <=> Diphosphate + dTDP-glucose (R02328, EC 2.7.7.24). Catalysed by glucose-1-phosphate thymidylyltransferase: rfbA (E0H22_09185).
Step 2: dTDP-glucose => dTDP-4-oxo-6-deoxy-D-glucose. dTDP-glucose <=> dTDP-4-oxo-6-deoxy-D-glucose + H2O (R06513, EC 4.2.1.46). Catalysed by dTDP-glucose 4,6-dehydratase: rfbB (E0H22_09200).
Step 3: dTDP-4-oxo-6-deoxy-D-glucose <=> dTDP-4-dehydro-beta-L-rhamnose (R06514, EC 5.1.3.13). Catalysed by dTDP-4-dehydrorhamnose 3,5-epimerase: rfbC (E0H22_09195).
Step 4: dTDP-4-dehydro-beta-L-rhamnose => dTDP-L-rhamnose. dTDP-L-rhamnose + NADP+ <=> dTDP-4-dehydro-beta-L-rhamnose + NADPH + H+ (R02777, EC 1.1.1.133). Catalysed by dTDP-4-dehydrorhamnose reductase: rfbD (E0H22_09190).

## GDP-L-Fuc biosynthesis, GDP-Man => GDP-L-Fuc (module M01016, complete in this genome)
Step 1: GDP-mannose => GDP-4-dehydro-6-deoxy-D-mannose. GDP-mannose <=> GDP-4-dehydro-6-deoxy-D-mannose + H2O (R00888, EC 4.2.1.47). Catalysed by GDPmannose 4,6-dehydratase: gmd (E0H22_09480).
Step 2: GDP-4-dehydro-6-deoxy-D-mannose => GDP-L-fucose. GDP-L-fucose + NADP+ <=> GDP-4-dehydro-6-deoxy-D-mannose + NADPH + H+ (R05692, EC 1.1.1.271). Catalysed by GDP-L-fucose synthase: E0H22_09475.

## Further reactions
  UDP-glucose => UDP-glucuronate. UDP-glucose + H2O + 2 NAD+ <=> UDP-glucuronate + 2 NADH + 2 H+ (R00286, EC 1.1.1.22). Catalysed by UDPglucose 6-dehydrogenase: E0H22_09420, E0H22_19030.
  D-Mannose 1-phosphate <=> GDP-mannose. GTP + D-Mannose 1-phosphate <=> Diphosphate + GDP-mannose (R00885, EC 2.7.7.13). Catalysed by mannose-1-phosphate guanylyltransferase / mannose-6-phosphate isomerase: E0H22_09520.
  D-Glucose 1-phosphate <=> UDP-glucose. UTP + D-Glucose 1-phosphate <=> Diphosphate + UDP-glucose (R00289, EC 2.7.7.9). Catalysed by UTP--glucose-1-phosphate uridylyltransferase: E0H22_05675.
  N-Acetyl-alpha-D-glucosamine 1-phosphate => UDP-N-acetyl-alpha-D-glucosamine. UTP + N-Acetyl-alpha-D-glucosamine 1-phosphate <=> Diphosphate + UDP-N-acetyl-alpha-D-glucosamine (R00416, EC 2.7.7.23). Catalysed by bifunctional UDP-N-acetylglucosamine pyrophosphorylase / glucosamine-1-phosphate N-acetyltransferase: glmU (E0H22_14405).

## Other genes on the map
  galE (E0H22_09465): UDP-glucose 4-epimerase GalE [K01784; EC 5.1.3.2]
  galE (E0H22_09535): UDP-glucose 4-epimerase GalE [K01784; EC 5.1.3.2]
  E0H22_14790: NAD(P)-dependent oxidoreductase [K01784; EC 5.1.3.2]
  E0H22_22805: NAD(P)-dependent oxidoreductase [K01784; EC 5.1.3.2]
  E0H22_09515: NAD-dependent epimerase [K08679; EC 5.1.3.6]

## Modules complete in this genome
  dTDP-L-Rha biosynthesis, Glc-1P => dTDP-L-Rha (M00793)
  GDP-L-Fuc biosynthesis, GDP-Man => GDP-L-Fuc (M01016)
